PpGpp biosynthesis in Labedella populi

Class: Purine metabolism. Proteins placed by automatic annotation (unreviewed entries).

Sub-pathway: ppGpp from GTP
Step 1 of 2: GTP diphosphokinase (EC 2.7.6.5). Genes: ELQ92_10460 (A0A444QBF9)
  GTP + ATP = guanosine 3'-diphosphate 5'-triphosphate + AMP [RHEA:22088]
